A KEGG organism pathway
Organism: Marinobacter sp. JH2 (Prokaryotes > Bacteria > other Gammaproteobacteria > Marinobacter)
Derived from the reference map by orthology, which does not show that the pathway is active here.

[Interactions and regulation (reference wiring, genes placed by orthology)]
* qseC activates qseB by phosphorylation.
* vfr induces expression of zur.

[Genes]
* hfq (MARI_03320): RNA-binding protein Hfq [K03666]
* trpE (MARI_31470): anthranilate synthase component 1 [K01657; EC 4.1.3.27]
* trpG (MARI_31260): anthranilate synthase component 2 [K01658; EC 4.1.3.27]
* aroF_1 (MARI_12180): phospho-2-dehydro-3-deoxyheptonate aldolase, Tyr-sensitive [K01626; EC 2.5.1.54]
* aroF_3 (MARI_31700): phospho-2-dehydro-3-deoxyheptonate aldolase, Tyr-sensitive [K01626; EC 2.5.1.54]
* qseC (MARI_25990): sensor protein QseC [K07645; EC 2.7.13.3]
* qseB (MARI_25980): transcriptional regulatory protein QseB [K07666]
* panP (MARI_30660): aspartate 1-decarboxylase [K01580; EC 4.1.1.15]
* MARI_18550: hypothetical protein [K01999]
* braC (MARI_33380): leucine-, isoleucine-, valine-, threonine-, and alanine-binding protein [K01999]
* MARI_18540: hypothetical protein [K01997]
* livH (MARI_33370): high-affinity branched-chain amino acid transport system permease protein LivH [K01997]
* MARI_18530: hypothetical protein [K01998]
* MARI_33360: hypothetical protein [K01998]
* proV_1 (MARI_18570): glycine betaine/proline betaine transport system ATP-binding protein ProV [K01995]
* lptB_3 (MARI_33350): lipopolysaccharide export system ATP-binding protein LptB [K01995]
* livF_1 (MARI_18560): high-affinity branched-chain amino acid transport ATP-binding protein LivF [K01996]
* livF_3 (MARI_33340): high-affinity branched-chain amino acid transport ATP-binding protein LivF [K01996]
* MARI_02270: long-chain-fatty-acid--CoA ligase FadD15 [K01897; EC 6.2.1.3]
* MARI_08410: long-chain-fatty-acid--CoA ligase FadD15 [K01897; EC 6.2.1.3]
* fadD (MARI_12660): long-chain-fatty-acid--CoA ligase [K01897; EC 6.2.1.3]
* vfr (MARI_31010): cyclic AMP receptor-like protein [K10914]
* zur (MARI_29060): zinc uptake regulation protein [K09823]
* ribA (MARI_21300): GTP cyclohydrolase-2 [K01497; EC 3.5.4.25]
* ribD (MARI_22150): riboflavin biosynthesis protein RibD [K11752; EC 3.5.4.26, 1.1.1.193]
* dppA_1 (MARI_16770): periplasmic dipeptide transport protein [K02035]
* dppA_2 (MARI_25070): periplasmic dipeptide transport protein [K02035]
* gsiC (MARI_16760): glutathione transport system permease protein GsiC [K02033]
* dppB (MARI_25060): dipeptide transport system permease protein DppB [K02033]
* gsiD (MARI_16750): glutathione transport system permease protein GsiD [K02034]
* dppC (MARI_25050): dipeptide transport system permease protein DppC [K02034]
* gsiA (MARI_16740): glutathione import ATP-binding protein GsiA [K02031, K02032]
* oppD (MARI_25040): oligopeptide transport ATP-binding protein OppD [K02031]
* oppF (MARI_25030): oligopeptide transport ATP-binding protein OppF [K02032]
* yidC (MARI_27830): membrane protein insertase YidC [K03217]
* MARI_03060: hypothetical protein [K14645; EC 3.4.21.-]
* MARI_23280: hypothetical protein [K03073]
* MARI_33200: hypothetical protein [K03075]
* secY (MARI_22950): protein translocase subunit SecY [K03076]
* yajC (MARI_08670): Sec translocon accessory complex subunit YajC [K03210]
* secA (MARI_21340): protein translocase subunit SecA [K03070; EC 7.4.2.8]
* ftsY (MARI_29340): signal recognition particle receptor FtsY [K03110]
* secB (MARI_00080): protein-export protein SecB [K03071]
* ffh (MARI_20040): signal recognition particle protein [K03106; EC 3.6.5.4]

The pathway described above: Quorum sensing - Marinobacter sp. JH2
KEGG pathway marj02024
Class: Cellular Processes > Cellular community - prokaryotes
